Protein lipoylation via endogenous pathway in Paraflavitalea soli

Class: Protein modification. Proteins placed by automatic annotation (unreviewed entries).

Sub-pathway: protein N(6)-(lipoyl)lysine from octanoyl-[acyl-carrier-protein]
Step 1 of 2: lipoyl(octanoyl) transferase (EC 2.3.1.181). Genes: lipB (D3H65_14500, A0A3B7MN02)
  octanoyl-[ACP] + L-lysyl-[protein] = N(6)-octanoyl-L-lysyl-[protein] + holo-[ACP] + H(+) [RHEA:17665]
Step 2 of 2: lipoyl synthase (EC 2.8.1.8). Genes: lipA (D3H65_11020, A0A3B7MLB3)
  [[Fe-S] cluster scaffold protein carrying a second [4Fe-4S](2+) cluster] + N(6)-octanoyl-L-lysyl-[protein] + 2 oxidized [2Fe-2S]-[ferredoxin] + 2 S-adenosyl-L-methionine + 4 H(+) = [[Fe-S] cluster scaffold protein] + N(6)-[(R)-dihydrolipoyl]-L-lysyl-[protein] + 4 Fe(3+) + 2 hydrogen sulfide + 2 5'-deoxyadenosine + 2 L-methionine + 2 reduced [2Fe-2S]-[ferredoxin] [RHEA:16585]
